# AMPK signaling pathway - Neogale vison (American mink)
KEGG pathway nvs04152
Organism: Neogale vison (American mink) (Eukaryotes > Animals > Mammals > Carnivora)
Projected from a reference pathway through KEGG orthologs, so not all of it need apply to this organism.
Class: Environmental Information Processing > Signal transduction

AMP-activated protein kinase (AMPK) is a serine threonine kinase that is highly conserved through evolution. AMPK system acts as a sensor of cellular energy status. It is activated by increases in the cellular AMP:ATP ratio caused by metabolic stresses that either interfere with ATP production (eg, deprivation for glucose or oxygen) or that accelerate ATP consumption (eg, muscle contraction). Several upstream kinases, including liver kinase B1 (LKB1), calcium/calmodulin kinase kinase-beta (CaMKK beta), and TGF-beta-activated kinase-1 (TAK-1), can activate AMPK by phosphorylating a threonine residue on its catalytic alpha-subunit. Once activated, AMPK leads to a concomitant inhibition of energy-consuming biosynthetic pathways, such as protein, fatty acid and glycogen synthesis, and activation of ATP-producing catabolic pathways, such as fatty acid oxidation and glycolysis.

## Interactions and regulation (reference wiring, genes placed by orthology)
beta-D-Fructose 2,6-bisphosphate activates PFKM/PFKP/PFKL.
beta-D-Fructose 2,6-bisphosphate inhibits FBP2/FBP1.
HNF4A induces expression of G6PC2/G6PC3/G6PC1 and PCK2/PCK1.
LEP activates LEPR.
MAP3K7 activates PRKAA1 group (PRKAA1, PRKAA2, PRKAB2, PRKAB1, PRKAG1, PRKAG3, PRKAG2) by phosphorylation.
PRKAA1 group inhibits ELAVL1.
PRKAA1 group activates PFKFB1 group (PFKFB1, PFKFB2, PFKFB3, PFKFB4), EEF2K, PPARGC1A, MLYCD and the complex of TSC1 + TSC2 by phosphorylation.
PRKAA1 group inhibits CRTC2, GYS2/GYS1, LIPE, HMGCR, ACACB, ACACA, MTOR/RPTOR/AKT1S1, TBC1D1 and CFTR by phosphorylation.
PRKAA1 group indirectly activates CD36.
PRKAA1 group indirectly inhibits SREBF1.
CRTC2 induces expression of PCK2/PCK1 and PPARGC1A.
EEF2K inhibits EEF2.
ELAVL1 activates CCND1 and CCNA2/CCNA1.
PPARGC1A changes state to PPARGC1A.
PPARGC1A induces expression of SLC2A4.
TBC1D1 inhibits RAB2A group (RAB2A, RAB8A, RAB10, RAB11B, RAB14).
RAB2A group activates SLC2A4.
SREBF1 induces expression of FASN, ACACA and SCD5/SCD.
The complex of TSC1 + TSC2 inhibits RHEB.
RHEB activates MTOR/RPTOR/AKT1S1.
MTOR/RPTOR/AKT1S1 activates RPS6KB1/RPS6KB2 and PPARG.
MTOR/RPTOR/AKT1S1 inhibits EIF4EBP1 and ULK1.
CREB1 group (CREB1, CREB3L2, CREB3L3, CREB3L1, CREB3, CREB3L4, CREB5) binds CRTC2.
ADIPOQ activates ADIPOR2/ADIPOR1.
ADIPOR2/ADIPOR1 indirectly activates Calcium cation.
Calcium cation activates CAMKK2.
CAMKK2 activates PRKAA1 group by phosphorylation.
ADRA1A indirectly activates PRKAA1 group.
The complex of STRADA/STRADB + CAB39/CAB39L + STK11 activates PRKAA1 group by phosphorylation.
NAD+ activates SIRT1.
FOXO1/FOXO3 changes state to FOXO1/FOXO3.
CIDEA inhibits PRKAA1 group.
Malonyl-CoA inhibits CPT1A/CPT1B/CPT1C.
IGF1 activates IGF1R.
IGF1R activates IRS1 group (IRS1, IRS2, IRS4, 122896052 [IRS3]).
IRS1 group activates PIK3CD group (PIK3CD, PIK3CA, PIK3CB, PIK3R3, PIK3R2, PIK3R1).
PIK3CD group activates Phosphatidylinositol-3,4,5-trisphosphate.
Phosphatidylinositol-3,4,5-trisphosphate activates PDPK1.
PDPK1 activates AKT1/AKT2/AKT3 by phosphorylation.
AKT1/AKT2/AKT3 inhibits the complex of TSC1 + TSC2.
INS activates INSR.
INSR activates IRS1 group.

## Genes
CCNA2 (122889168): cyclin-A2 [K06627]
SCD5 (122889487): stearoyl-CoA desaturase 5 [K00507; EC 1.14.19.1]
TBC1D1 (122889511): TBC1 domain family member 1 isoform X1 [K18341]
ADRA1A (122889629): alpha-1A adrenergic receptor isoform X1 [K04135]
PPP2R2B (122889649): serine/threonine-protein phosphatase 2A 55 kDa regulatory subunit B beta isoform isoform X1 [K04354]
PPP2R2A (122889741): serine/threonine-protein phosphatase 2A 55 kDa regulatory subunit B alpha isoform isoform X1 [K04354]
EIF4EBP1 (122889886): eukaryotic translation initiation factor 4E-binding protein 1 [K07205]
PPP2CB (122889911): serine/threonine-protein phosphatase 2A catalytic subunit beta isoform [K04382; EC 3.1.3.16]
PPARGC1A (122890143): peroxisome proliferator-activated receptor gamma coactivator 1-alpha isoform X1 [K07202]
PPP2R2C (122890558): protein phosphatase 2, regulatory subunit B, gamma isoform X1 [K04354]
GYS2 (122891238): glycogen [starch] synthase, liver [K00693; EC 2.4.1.11]
PRKAG1 (122891254): 5'-AMP-activated protein kinase subunit gamma-1 isoform X1 [K07200]
PFKM (122891260): ATP-dependent 6-phosphofructokinase, muscle type [K00850; EC 2.7.1.11]
CPT1B (122891358): carnitine O-palmitoyltransferase 1, muscle isoform [K19523; EC 2.3.1.21]
122891679: serine/threonine-protein phosphatase 2A catalytic subunit alpha isoform isoform X1 [K04382; EC 3.1.3.16]
IGF1 (122891725): insulin-like growth factor I isoform X1 [K05459]
ADIPOR2 (122892060): adiponectin receptor protein 2 isoform X1 [K07297]
PFKFB3 (122892208): 6-phosphofructo-2-kinase/fructose-2, 6-bisphosphatase 3 isoform X1 [K01103; EC 2.7.1.105, 3.1.3.46]
PFKP (122892586): ATP-dependent 6-phosphofructokinase, platelet type isoform X1 [K00850; EC 2.7.1.11]
IGF1R (122893272): insulin-like growth factor 1 receptor [K05087; EC 2.7.10.1]
PPP2R5C (122893443): serine/threonine-protein phosphatase 2A 56 kDa regulatory subunit gamma isoform isoform X1 [K11584]
PPP2R5E (122893946): serine/threonine-protein phosphatase 2A 56 kDa regulatory subunit epsilon isoform isoform X1 [K11584]
PPP2R3C (122894083): serine/threonine-protein phosphatase 2A regulatory subunit B'' subunit gamma [K11583]
AKT1 (122894172): RAC-alpha serine/threonine-protein kinase [K04456; EC 2.7.11.1]
PCK2 (122894205): phosphoenolpyruvate carboxykinase [GTP], mitochondrial isoform X1 [K01596; EC 4.1.1.32]
PRKAA1 (122894750): 5'-AMP-activated protein kinase catalytic subunit alpha-1 isoform X1 [K07198; EC 2.7.11.31]
PDPK1 (122895932): 3-phosphoinositide-dependent protein kinase 1 [K06276; EC 2.7.11.1]
122896052: insulin receptor substrate 3 [K17445]
EEF2K (122896087): eukaryotic elongation factor 2 kinase [K08292; EC 2.7.11.20]
TSC2 (122896129): tuberin isoform X1 [K07207]
PPP2R3B (122896293): serine/threonine-protein phosphatase 2A regulatory subunit B'' subunit beta isoform X1 [K11583]
PFKFB1 (122896348): 6-phosphofructo-2-kinase/fructose-2, 6-bisphosphatase 1 isoform X1 [K19028; EC 2.7.1.105, 3.1.3.46]
IRS4 (122897407): insulin receptor substrate 4 [K17446]
PIK3CD (122899425): phosphatidylinositol 4,5-bisphosphate 3-kinase catalytic subunit delta isoform isoform X1 [K00922; EC 2.7.1.153]
MTOR (122899446): serine/threonine-protein kinase mTOR [K07203; EC 2.7.11.1]
PIK3R3 (122899916): phosphatidylinositol 3-kinase regulatory subunit gamma [K02649]
PRKAA2 (122900018): 5'-AMP-activated protein kinase catalytic subunit alpha-2 isoform X1 [K07198; EC 2.7.11.31]
LEPR (122900056): leptin receptor isoform X1 [K05062]
PRKAB2 (122900404): 5'-AMP-activated protein kinase subunit beta-2 isoform X1 [K07199]
SIRT1 (122900725): NAD-dependent protein deacetylase sirtuin-1 isoform X1 [K11411; EC 2.3.1.286]
SCD (122901019): stearoyl-CoA desaturase [K00507; EC 1.14.19.1]
PPP2R2D (122901225): serine/threonine-protein phosphatase 2A 55 kDa regulatory subunit B delta isoform isoform X1 [K04354]
PRKAG3 (122901740): 5'-AMP-activated protein kinase subunit gamma-3 [K07200]
G6PC2 (122901830): glucose-6-phosphatase 2 [K01084; EC 3.1.3.9]
STRADB (122902193): STE20-related kinase adapter protein beta [K17532]
CREB1 (122902244): cyclic AMP-responsive element-binding protein 1 isoform X1 [K05870]
IRS1 (122902369): insulin receptor substrate 1 [K16172]
CAB39 (122902400): calcium-binding protein 39 [K08272]
ULK1 (122903104): serine/threonine-protein kinase ULK1 isoform X1 [K21357; EC 2.7.11.1]
CIDEA (122903130): cell death activator CIDE-A [K25893]
ACACB (122903326): acetyl-CoA carboxylase 2 [K01946; EC 6.4.1.2, 6.3.4.14, 2.1.3.15]
PRKAB1 (122903371): 5'-AMP-activated protein kinase subunit beta-1 [K07199]
CAMKK2 (122903449): calcium/calmodulin-dependent protein kinase kinase 2 isoform X1 [K07359; EC 2.7.11.17]
FOXO3 (122904039): forkhead box protein O3 [K09408]
LEP (122904118): leptin [K05424]
MAP3K7 (122904521): mitogen-activated protein kinase kinase kinase 7 isoform X1 [K04427; EC 2.7.11.25]
RAB2A (122904572): ras-related protein Rab-2A [K07877]
CD36 (122904760): platelet glycoprotein 4 [K06259]
CREB5 (122904940): cyclic AMP-responsive element-binding protein 5 isoform X1 [K09047]
CFTR (122905012): cystic fibrosis transmembrane conductance regulator isoform X1 [K05031; EC 5.6.1.6]
CREB3L2 (122905111): cyclic AMP-responsive element-binding protein 3-like protein 2 isoform X1 [K09048]
PRKAG2 (122905216): 5'-AMP-activated protein kinase subunit gamma-2 isoform X1 [K07200]
RHEB (122905217): GTP-binding protein Rheb [K07208]
FASN (122905866): fatty acid synthase [K00665; EC 2.3.1.85]
RPTOR (122905906): regulatory-associated protein of mTOR [K07204]
STRADA (122906088): STE20-related kinase adapter protein alpha isoform X1 [K08271]
G6PC3 (122906150): glucose-6-phosphatase 3 isoform X1 [K01084; EC 3.1.3.9]
G6PC1 (122906169): glucose-6-phosphatase catalytic subunit 1 [K01084; EC 3.1.3.9]
ACACA (122906479): acetyl-CoA carboxylase 1 isoform X1 [K11262; EC 6.4.1.2, 6.3.4.14, 2.1.3.15]
RPS6KB1 (122906505): ribosomal protein S6 kinase beta-1 isoform X1 [K04688; EC 2.7.11.1]
SLC2A4 (122906692): solute carrier family 2, facilitated glucose transporter member 4 [K07191]
SREBF1 (122906856): sterol regulatory element-binding protein 1 isoform X1 [K07197]
FOXO1 (122907042): forkhead box protein O1 [K07201]
CAB39L (122907077): calcium-binding protein 39-like [K08272]
IRS2 (122907240): insulin receptor substrate 2 [K07187]
CCNA1 (122907830): cyclin-A1 isoform X1 [K06627]
PFKL (122908230): ATP-dependent 6-phosphofructokinase, liver type [K00850; EC 2.7.1.11]
PPP2R5D (122908357): serine/threonine-protein phosphatase 2A 56 kDa regulatory subunit delta isoform [K11584]
PIK3CA (122908712): phosphatidylinositol 4,5-bisphosphate 3-kinase catalytic subunit alpha isoform [K00922; EC 2.7.1.153]
ADIPOQ (122908788): adiponectin [K07296]
PIK3CB (122908899): phosphatidylinositol 4,5-bisphosphate 3-kinase catalytic subunit beta isoform [K00922; EC 2.7.1.153]
PPP2R3A (122908920): serine/threonine-protein phosphatase 2A regulatory subunit B'' subunit alpha isoform X1 [K11583]
PPARG (122909195): peroxisome proliferator-activated receptor gamma isoform X1 [K08530]
PFKFB4 (122909455): 6-phosphofructo-2-kinase/fructose-2, 6-bisphosphatase 4 isoform X1 [K19030; EC 2.7.1.105, 3.1.3.46]
PIK3R2 (122909588): phosphatidylinositol 3-kinase regulatory subunit beta [K02649]
RAB8A (122909639): ras-related protein Rab-8A [K07901]
INSR (122909778): insulin receptor isoform X1 [K04527; EC 2.7.10.1]
ELAVL1 (122909797): ELAV-like protein 1 [K13088]
RAB11B (122909806): ras-related protein Rab-11B [K07905]
EEF2 (122909874): elongation factor 2 [K03234]
STK11 (122909957): serine/threonine-protein kinase STK11 isoform X1 [K07298; EC 2.7.11.1]
CREB3L3 (122910819): cyclic AMP-responsive element-binding protein 3-like protein 3 isoform X1 [K09048]
MLYCD (122911189): malonyl-CoA decarboxylase, mitochondrial [K01578; EC 4.1.1.9]
PPP2R1A (122911710): serine/threonine-protein phosphatase 2A 65 kDa regulatory subunit A alpha isoform [K03456]
AKT1S1 (122911802): proline-rich AKT1 substrate 1 isoform X1 [K16184]
CPT1C (122911809): carnitine O-palmitoyltransferase 1, brain isoform isoform X1 [K19524; EC 2.3.1.21]
GYS1 (122911840): glycogen [starch] synthase, muscle isoform X1 [K00693; EC 2.4.1.11]
AKT2 (122912036): RAC-beta serine/threonine-protein kinase isoform X1 [K04456; EC 2.7.11.1]
LIPE (122912071): hormone-sensitive lipase isoform X1 [K07188; EC 3.1.1.79]
PPP2R1B (122912265): serine/threonine-protein phosphatase 2A 65 kDa regulatory subunit A beta isoform isoform X1 [K03456]
CREB3L1 (122912878): cyclic AMP-responsive element-binding protein 3-like protein 1 [K09048]
PPP2R5B (122913079): serine/threonine-protein phosphatase 2A 56 kDa regulatory subunit beta isoform [K11584]
RPS6KB2 (122913186): ribosomal protein S6 kinase beta-2 isoform X1 [K04688; EC 2.7.11.1]
CCND1 (122913270): G1/S-specific cyclin-D1 [K04503]
CPT1A (122913275): carnitine O-palmitoyltransferase 1, liver isoform isoform X1 [K08765; EC 2.3.1.21]
INS (122914590): insulin [K04526]
RAB10 (122915253): ras-related protein Rab-10 [K07903]
PCK1 (122915943): phosphoenolpyruvate carboxykinase, cytosolic [GTP] [K01596; EC 4.1.1.32]
HNF4A (122916055): hepatocyte nuclear factor 4-alpha isoform X1 [K07292]
FBP2 (122916957): fructose-1,6-bisphosphatase isozyme 2 [K03841; EC 3.1.3.11]
TSC1 (122917138): hamartin [K07206]
RAB14 (122917301): ras-related protein Rab-14 [K07881]
CREB3 (122917481): cyclic AMP-responsive element-binding protein 3 isoform X1 [K09048]
FBP1 (122917635): fructose-1,6-bisphosphatase 1 [K03841; EC 3.1.3.11]
CRTC2 (122918219): CREB-regulated transcription coactivator 2 isoform X1 [K16333]
CREB3L4 (122918221): cyclic AMP-responsive element-binding protein 3-like protein 4 isoform X1 [K09048]
HMGCR (122918489): 3-hydroxy-3-methylglutaryl-Coenzyme A reductase isoform X1 [K00021; EC 1.1.1.34]
AKT3 (122918524): RAC-gamma serine/threonine-protein kinase isoform X1 [K04456; EC 2.7.11.1]
PPP2R5A (122918553): serine/threonine-protein phosphatase 2A 56 kDa regulatory subunit alpha isoform [K11584]
PFKFB2 (122918738): 6-phosphofructo-2-kinase/fructose-2, 6-bisphosphatase 2 isoform X1 [K19029; EC 2.7.1.105, 3.1.3.46]
ADIPOR1 (122918804): adiponectin receptor protein 1 [K07297]
PIK3R1 (122918946): phosphatidylinositol 3-kinase regulatory subunit alpha isoform X1 [K02649]

## Compounds on the reference map, across all species
NAD+; ADP; AMP; Pyruvate; Acetyl-CoA; D-Glucose; Acyl-CoA; Calcium cation; Malonyl-CoA; D-Fructose 6-phosphate; Fatty acid; D-Fructose 1,6-bisphosphate; Quercetin; beta-D-Fructose 2,6-bisphosphate; alpha-D-Glucose 6-phosphate; Cl-; Berberine; beta-D-Glucose 6-phosphate; 1-(5'-Phosphoribosyl)-5-amino-4-imidazolecarboxamide; Phosphatidylinositol-3,4,5-trisphosphate; Metformin; Epigallocatechin gallate

## Related pathways
Glycolysis / Gluconeogenesis; Fatty acid biosynthesis; Starch and sucrose metabolism; Biosynthesis of unsaturated fatty acids; Cell cycle; Autophagy - animal; mTOR signaling pathway; PI3K-Akt signaling pathway; Insulin signaling pathway; Adipocytokine signaling pathway
